# Polycyclic aromatic hydrocarbon degradation - Roseivivax sp. THAF197b
KEGG pathway rot00624
Organism: Roseivivax sp. THAF197b (Prokaryotes > Bacteria > Alphaproteobacteria > Roseivivax)
Genes are placed on KEGG's reference pathway by orthology. The organism may not use every step.
Class: Metabolism > Xenobiotics biodegradation and metabolism

Phthalate degradation, phthalate => protocatechuate (module M00623, complete in this genome)
1) Phthalate => cis-4,5-Dihydroxycyclohexa-1(6),2-diene-1,2-dicarboxylate. Phthalate + Oxygen + NADH + H+ <=> cis-4,5-Dihydroxycyclohexa-1(6),2-diene-1,2-dicarboxylate + NAD+ (R03630, EC 1.14.12.7). Catalysed by phthalate 4,5-dioxygenase: pht5 (FIV09_12260); phthalate 4,5-dioxygenase reductase component: pht2 (FIV09_12210).
2) cis-4,5-Dihydroxycyclohexa-1(6),2-diene-1,2-dicarboxylate => 4,5-Dihydroxyphthalate. cis-4,5-Dihydroxycyclohexa-1(6),2-diene-1,2-dicarboxylate + NAD+ <=> 4,5-Dihydroxyphthalate + NADH + H+ (R05275, EC 1.3.1.64). Catalysed by phthalate 4,5-cis-dihydrodiol dehydrogenase: pht3 (FIV09_12215).
3) 4,5-Dihydroxyphthalate => 3,4-Dihydroxybenzoate. 4,5-Dihydroxyphthalate <=> 3,4-Dihydroxybenzoate + CO2 (R01635, EC 4.1.1.55). Catalysed by 4,5-dihydroxyphthalate decarboxylase: pht1 (FIV09_09515), pht4 (FIV09_12220).

Further reactions
- 3,4-Dihydroxybenzoate => 3-Carboxy-cis,cis-muconate. 3,4-Dihydroxybenzoate + Oxygen <=> 3-Carboxy-cis,cis-muconate (R01631, EC 1.13.11.3). Catalysed by protocatechuate 3,4-dioxygenase, alpha subunit: pcaG (FIV09_18975); protocatechuate 3,4-dioxygenase, beta subunit: pcaH (FIV09_18980).
- 4-Hydroxyphthalate => 3-Hydroxybenzoate. 4-Hydroxyphthalate <=> 3-Hydroxybenzoate + CO2 (R05375, EC 4.1.1.55). Catalysed by 4,5-dihydroxyphthalate decarboxylase: pht1, pht4.

Compounds on the reference map, across all species
Catechol; 3,4-Dihydroxybenzoate; 3-Hydroxybenzoate; Salicylate; 3-Carboxy-cis,cis-muconate; 3-(2-Hydroxyphenyl)propanoate; Indanone; Phthalate; Dihydrocoumarin; Naphthalene-1,2-diol; 2-Carboxybenzaldehyde; Phenanthrene-3,4-diol; 1-Hydroxy-2-naphthoate; 3,4-Dihydroxyphthalate; 4,5-Dihydroxyphthalate; (+)-cis-3,4-Dihydrophenanthrene-3,4-diol; 4-Carboxy-2-hydroxymuconate semialdehyde; cis-4,5-Dihydroxycyclohexa-1(6),2-diene-1,2-dicarboxylate; (3S,4R)-3,4-Dihydroxycyclohexa-1,5-diene-1,4-dicarboxylate; Terephthalate; 4-Hydroxyphthalate; Fluoren-9-ol; Fluoren-9-one; Benzo[a]pyrene; Fluorene; 3,4-Dihydroxyfluorene; 2-Hydroxy-4-(1-oxo-1,3-dihydro-2H-inden-2-ylidene)-but-2-enoic acid; 2-Formyl-1-indanone; 3-Hydroxy-1-indanone; (+)-(3S,4R)-cis-3,4-Dihydroxy-3,4-dihydrofluorene; 3,4-Dihydroxy-3,4-dihydro-9-fluorenone; 4-Hydroxy-9-fluorenone; 1,2-Dihydroxyfluorene; 2-Hydroxy-4-(2-oxo-1,3-dihydro-2H-inden-1-ylidene)but-2-enoic acid; 1-Formyl-2-indanone; 2-Indanone; 3-Isochromanone; Phenanthrene; 2-Hydroxy-2H-benzo[h]chromene-2-carboxylate; cis-4-(1'-Hydroxynaphth-2'-yl)-2-oxobut-3-enoate; 1-Hydroxy-2-naphthaldehyde; trans-9(S),10(S)-Dihydrodiolphenanthrene; Phenanthrene-9,10-oxide; 9-Hydroxyphenanthrene; Phenanthrene-1,2-oxide; 1-Phenanthrol; 1-Methoxyphenanthrene; Anthracene; Pyrene; 1-Hydroxypyrene; (3Z)-4-(2-Carboxyphenyl)-2-oxobut-3-enoate; Anthracene-cis-1,2-dihydrodiol; 1,2-Anthracenediol; Anthracene-9,10-dihydrodiol; 9,10-Dihydroxyanthracene; Anthraquinone; 1-Methoxy-2-hydroxyanthracene; 3-(2-Carboxyvinyl)naphthalene-2-carboxylic acid; 4-(3-Hydroxy-2-naphthyl)-2-oxobut-3-enoic acid; 6,7-Benzocoumarin; 3-Hydroxy-2-naphthoate; 2,3-Dihydroxynaphthalene; 3-[6-(Carboxymethylene)cyclohexa-2,4-dien-1-ylidene]-2-oxopropanate; 1,2-Dihydrophthalic acid; 1-Hydro-1,1a-dihydroxy-9-fluorenone; 2,3-Dihydroxy-2'-carboxybiphenyl; 2-Hydroxy-6-oxo-6-(2-carboxyphenyl)-hexa-2,4-dienoate; cis-4,5-Dihydroxy-4,5-dihydropyrene; 4,5-Dihydroxypyrene; Pyrene-4,5-dione; Phenanthrene-4,5-dicarboxylate; Phenanthrene-4-carboxylate; Pyrene-4,5-oxide; trans-4,5-Dihydroxy-4,5-dihydropyrene; cis-3,4-Phenanthrenedihydrodiol-4-carboxylate; Pyrene-1,6-dione; Pyrene-1,8-dione; 1-Methoxypyrene; 1,6-Dimethoxypyrene; 1-Hydroxy-6-methoxypyrene; 1-Methoxypyrene-6,7-oxide; 1,6-Dihydroxypyrene; 1,8-Dihydroxypyrene; 1-Hydroxypyrene-6,7-oxide; 1-Hydroxypyrene-7,8-oxide; Pyrene-1,2-oxide; 1-Pyrenylsulfate; Benzo[a]pyrene-cis-4,5-dihydrodiol; cis-4-(7-Hydroxtpyren-8-yl)-2-oxobut-3-enoate; cis-4-(8-Hydroxypyren-7-yl)-2-oxobut-3-enoate; 7,8-Dihydropyrene-8-carboxylate; 7,8-Dihydropyrene-7-carboxylate; Benzo[a]pyrene-cis-7,8-dihydrodiol; Benzo[a]pyrene-cis-9,10-dihydrodiol; 4,5-Chrysenedicarboxylate; 9,10-Dihydroxybenzo[a]pyrene; 4,5-Dihydroxybenzo[a]pyrene; 11,12-Dihydroxybenzo[a]pyrene; 10-Oxabenzo[def]chrysen-9-one; 5-Chrysenecarboxylate; 4-Chrysenecarboxylate; Benzo[a]pyrene-cis-11,12-dihydrodiol; Benzo[a]pyrene-trans-11,12-dihydrodiol; Benzo[a]pyrene-11,12-epoxide; Phthalate 3,4-cis-dihydrodiol; 4-(2-Hydroxyethoxycarbonyl)benzoate; Poly(ethylene terephthalate)

Modules complete in this genome
- Phthalate degradation, phthalate => protocatechuate (M00623)

Related pathways
- Benzoate degradation; Naphthalene degradation
